# Lysosome - Cucurbita moschata (crookneck pumpkin)
KEGG pathway cmos04142
Organism: Cucurbita moschata (crookneck pumpkin) (Eukaryotes > Plants > Eudicots > Cucumber family)
Derived from the reference map by orthology, which does not show that the pathway is active here.
Class: Cellular Processes > Transport and catabolism

Genes:
- 111438136: 1-phosphatidylinositol-3-phosphate 5-kinase [K00921; EC 2.7.1.150]
- 111438379: 1-phosphatidylinositol-3-phosphate 5-kinase [K00921; EC 2.7.1.150]
- 111439025: 1-phosphatidylinositol-3-phosphate 5-kinase [K00921; EC 2.7.1.150]
- 111447122: 1-phosphatidylinositol-3-phosphate 5-kinase [K00921; EC 2.7.1.150]
- 111447167: 1-phosphatidylinositol-3-phosphate 5-kinase [K00921; EC 2.7.1.150]
- 111456236: 1-phosphatidylinositol-3-phosphate 5-kinase [K00921; EC 2.7.1.150]
- 111461703: 1-phosphatidylinositol-3-phosphate 5-kinase [K00921; EC 2.7.1.150]
- 111464175: 1-phosphatidylinositol-3-phosphate 5-kinase [K00921; EC 2.7.1.150]
- 111451255: triacylglycerol lipase 2-like [K01052; EC 3.1.1.13]
- 111455376: triacylglycerol lipase 1 isoform X1 [K01052; EC 3.1.1.13]
- 111431044: palmitoyl-protein thioesterase [K01074; EC 3.1.2.22]
- 111444699: palmitoyl-protein thioesterase [K01074; EC 3.1.2.22]
- 111459515: palmitoyl-protein thioesterase [K01074; EC 3.1.2.22]
- 111432041: alpha-N-acetylglucosaminidase-like [K01205; EC 3.2.1.50]
- 111461205: alpha-N-acetylglucosaminidase [K01205; EC 3.2.1.50]
- 111435799: alpha-L-fucosidase 1-like [K01206; EC 3.2.1.51]
- 111448567: alpha-L-fucosidase 1 isoform X1 [K01206; EC 3.2.1.51]
- 111459601: putative alpha-L-fucosidase 1 [K01206; EC 3.2.1.51]
- 111439194: cathepsin B-like protease 2 [K01363; EC 3.4.22.1]
- 111461846: vacuolar-processing enzyme gamma-isozyme-like [K01369; EC 3.4.22.34]
- 111462747: vacuolar-processing enzyme-like [K01369; EC 3.4.22.34]
- 111440857: probable cysteine protease RD19B [K01373; EC 3.4.22.41]
- 111448673: cysteine protease RD19A-like [K01373; EC 3.4.22.41]
- 111454190: cysteine protease RD19A-like [K01373; EC 3.4.22.41]
- 111430645: N4-(beta-N-acetylglucosaminyl)-L-asparaginase [K01444; EC 3.5.1.26]
- 111441714: V-type H+-transporting ATPase subunit H [K02144]
- 111463403: V-type H+-transporting ATPase subunit H [K02144]
- 111456183: V-type H+-transporting ATPase subunit A [K02145; EC 7.1.2.2]
- 111464441: V-type H+-transporting ATPase subunit A [K02145; EC 7.1.2.2]
- 111435511: V-type H+-transporting ATPase subunit d [K02146]
- 111435151: V-type proton ATPase subunit B 2 [K02147]
- 111455624: V-type proton ATPase subunit B 2-like [K02147]
- 111430411: V-type H+-transporting ATPase subunit C [K02148]
- 111445488: V-type H+-transporting ATPase subunit C [K02148]
- 111437194: V-type H+-transporting ATPase subunit D [K02149]
- 111451762: V-type H+-transporting ATPase subunit D [K02149]
- 111435337: V-type H+-transporting ATPase subunit E [K02150]
- 111442179: V-type H+-transporting ATPase subunit E [K02150]
- 111436591: V-type H+-transporting ATPase subunit F [K02151]
- 111462073: V-type H+-transporting ATPase subunit F [K02151]
- 111441750: V-type H+-transporting ATPase subunit G [K02152]
- 111462921: V-type H+-transporting ATPase subunit G [K02152]
- 111442944: V-type H+-transporting ATPase subunit e [K02153]
- 111445757: V-type H+-transporting ATPase subunit e [K02153]
- 111438334: V-type proton ATPase subunit a3-like [K02154]
- 111448591: V-type proton ATPase subunit a1-like [K02154]
- 111451521: V-type proton ATPase subunit a1-like isoform X1 [K02154]
- 111454061: V-type proton ATPase subunit a2-like [K02154]
- 111455062: V-type proton ATPase subunit a3-like [K02154]
- 111443528: V-type H+-transporting ATPase 16kDa proteolipid subunit [K02155]
- 111446622: V-type H+-transporting ATPase 16kDa proteolipid subunit [K02155]
- 111454567: V-type H+-transporting ATPase 16kDa proteolipid subunit [K02155]
- 111454568: V-type H+-transporting ATPase 16kDa proteolipid subunit [K02155]
- 111462471: V-type H+-transporting ATPase 16kDa proteolipid subunit [K02155]
- 111462472: V-type H+-transporting ATPase 16kDa proteolipid subunit [K02155]
- 111445862: V-type H+-transporting ATPase 21kDa proteolipid subunit [K03661]
- 111454590: V-type H+-transporting ATPase 21kDa proteolipid subunit [K03661]
- 111462909: V-type H+-transporting ATPase 21kDa proteolipid subunit [K03661]
- 111444789: clathrin heavy chain 1-like isoform X1 [K04646]
- 111459605: clathrin heavy chain 1 [K04646]
- 111435995: chloride channel protein CLC-c-like isoform X1 [K05016]
- 111436770: chloride channel protein CLC-d-like [K05016]
- 111444324: putative chloride channel-like protein CLC-g [K05016]
- 111445094: chloride channel protein CLC-b-like [K05016]
- 111447712: chloride channel protein CLC-c-like [K05016]
- 111457265: chloride channel protein CLC-b-like [K05016]
- 111460209: chloride channel protein CLC-d isoform X1 [K05016]
- 111454906: serine/threonine-protein kinase mTOR [K07203; EC 2.7.11.1]
- 111434893: ras-related protein RABG3a-like [K07897; EC 3.6.5.2]
- 111436729: ras-related protein Rab7-like [K07897; EC 3.6.5.2]
- 111437519: ras-related protein RABG3f [K07897; EC 3.6.5.2]
- 111438399: ras-related protein Rab7 isoform X1 [K07897; EC 3.6.5.2]
- 111455038: ras-related protein Rab7 [K07897; EC 3.6.5.2]
- 111455864: ras-related protein RABG3d-like [K07897; EC 3.6.5.2]
- 111464163: ras-related protein Rab7 [K07897; EC 3.6.5.2]
- 111434673: ADP-ribosylation factor-like protein 8a [K07955]
- 111442300: target of rapamycin complex subunit LST8 [K08266]
- 111432118: putative vesicle-associated membrane protein 726 [K08515]
- 111432421: vesicle-associated membrane protein 711-like [K08515]
- 111434181: vesicle-associated membrane protein 722-like [K08515]
- 111436745: vesicle-associated membrane protein 724 [K08515]
- 111437484: vesicle-associated membrane protein 722-like [K08515]
- 111442591: vesicle-associated membrane protein 711-like [K08515]
- 111443592: putative vesicle-associated membrane protein 726 [K08515]
- 111445601: vesicle-associated membrane protein 727-like [K08515]
- 111446678: vesicle-associated membrane protein 711-like [K08515]
- 111449079: vesicle-associated membrane protein 714-like [K08515]
- 111457114: vesicle-associated membrane protein 721-like [K08515]
- 111457957: vesicle-associated membrane protein 727-like [K08515]
- 111459672: vesicle-associated membrane protein 714 [K08515]
- 111460334: vesicle-associated membrane protein 722-like [K08515]
- 111460391: vesicle-associated membrane protein 724 [K08515]
- 111461457: vesicle-associated membrane protein 711-like [K08515]
- 111463791: vesicle-associated membrane protein 722-like [K08515]
- 111464270: vesicle-associated membrane protein 722-like [K08515]
- 111431405: telomere length regulation protein TEL2 homolog [K11137]
- 111448224: AP-2 complex subunit alpha-1-like [K11824]
- 111459650: AP-2 complex subunit alpha-1-like [K11824]
- 111437425: AP-2 complex subunit mu [K11826]
- 111443508: AP-2 complex subunit sigma-1 [K11827]
- 111449840: beta-galactosidase 17 isoform X1 [K12309; EC 3.2.1.23]
- 111436138: beta-hexosaminidase 3-like [K12373; EC 3.2.1.52]
- 111444179: beta-hexosaminidase 3-like [K12373; EC 3.2.1.52]
- 111447993: beta-hexosaminidase 1 [K12373; EC 3.2.1.52]
- 111452266: beta-hexosaminidase 2 [K12373; EC 3.2.1.52]
- 111432411: proactivator polypeptide-like 1 [K12382]
- 111452990: proactivator polypeptide-like 1 [K12382]
- 111443358: Niemann-Pick C1 protein-like isoform X1 [K12385]
- 111446275: Niemann-Pick C1 protein-like [K12385]
- 111451262: Niemann-Pick C1 protein-like [K12385]
- 111435077: cystinosin homolog [K12386]
- 111445597: cystinosin homolog [K12386]
- 111447654: AP3-complex subunit beta-A-like [K12397]
- 111462049: AP-3 complex subunit mu [K12398]
- 111453507: AP-3 complex subunit sigma [K12399]
- 111446118: AP-4 complex subunit mu-like [K12402]
- 111461350: AP-4 complex subunit sigma-1 [K12403]
- 111448211: amino acid transporter AVT3B-like [K14209]
- 111451264: amino acid transporter AVT3B-like [K14209]
- 111453876: amino acid transporter ANT1 [K14209]
- 111455610: amino acid transporter AVT3B-like [K14209]
- 111445616: tartrate-resistant acid phosphatase type 5 [K14379; EC 3.1.3.2]
- 111441392: protein NRT1/ PTR FAMILY 8.2-like [K14638]
- 111444159: protein NRT1/ PTR FAMILY 8.1-like [K14638]
- 111445590: protein NRT1/ PTR FAMILY 8.3-like isoform X1 [K14638]
- 111448422: protein NRT1/ PTR FAMILY 8.1-like [K14638]
- 111451816: protein NRT1/ PTR FAMILY 8.1-like [K14638]
- 111460297: protein NRT1/ PTR FAMILY 7.3-like [K14638]
- 111462778: protein NRT1/ PTR FAMILY 8.3-like [K14638]
- 111433747: equilibrative nucleotide transporter 3-like [K15014]
- 111436219: equilibrative nucleotide transporter 8 [K15014]
- 111451181: equilibrative nucleotide transporter 3-like [K15014]
- 111453546: equilibrative nucleotide transporter 3-like [K15014]
- 111458290: equilibrative nucleotide transporter 1-like [K15014]
- 111462442: equilibrative nucleotide transporter 1 [K15014]
- 111452507: biogenesis of lysosome-related organelles complex 1 subunit 2 [K16750]
- 111458401: AP-5 complex subunit beta-1 [K19022]
- 111463367: spatacsin [K19026]
- 111442884: zinc finger FYVE domain-containing protein 26 [K19027]
- 111438054: uncharacterized protein LOC111438054 [K19525]
- 111451361: vacuolar protein sorting-associated protein 11 [K20179]
- 111445955: vacuolar protein sorting-associated protein 16 [K20180]
- 111454916: vacuolar protein sorting-associated protein 18 [K20181]
- 111449553: vacuolar protein sorting-associated protein 33A [K20182]
- 111444390: vacuolar protein sorting-associated protein 41 homolog [K20184]
- 111451801: biogenesis of lysosome-related organelles complex 1 subunit 1 [K20185]
- 111455069: TELO2-interacting protein 1 [K20403]
- 111456987: KxDL motif-containing protein 1 [K20818]
- 111442317: metal transporter Nramp6-like [K21398]
- 111448410: metal transporter Nramp3-like [K21398]
- 111451475: metal transporter Nramp3 [K21398]
- 111452625: metal transporter Nramp6-like [K21398]
- 111455783: metal transporter Nramp5-like [K21398]
- 111443619: phosphatidylinositol 3,5-bisphosphate 5-phosphatase [K22913; EC 3.1.3.-]
- 111444964: phosphatidylinositol 3,5-bisphosphate 5-phosphatase [K22913; EC 3.1.3.-]
- 111456182: phosphatidylinositol 3,5-bisphosphate 5-phosphatase [K22913; EC 3.1.3.-]
- 111464197: phosphatidylinositol 3,5-bisphosphate 5-phosphatase [K22913; EC 3.1.3.-]
- 111464361: phosphatidylinositol 3,5-bisphosphate 5-phosphatase [K22913; EC 3.1.3.-]
- 111454255: rabconnectin-3a [K24155]
- 111447401: rabconnectin-3b [K24738]
